DUMP biosynthesis in Legionella israelensis

Class: Pyrimidine metabolism. Proteins placed by automatic annotation (unreviewed entries).

Sub-pathway: dUMP from dCTP (dUTP route)
Step 1 of 2: dCTP deaminase (EC 3.5.4.13). Genes: dcd (Lisr_0909, A0A0W0W8T2)
  dCTP + H2O + H(+) = dUTP + NH4(+) [RHEA:22680]
Step 2 of 2: dUTP diphosphatase (EC 3.6.1.23). Genes: dut (Lisr_0060, A0A0W0WQB6)
  dUTP + H2O = dUMP + diphosphate + H(+) [RHEA:10248]
